Ribosome - Aciduliprofundum sp. MAR08-339
KEGG pathway acf03010
Organism: Aciduliprofundum sp. MAR08-339 (Prokaryotes > Archaea > Thermoplasmatota > Aciduliprofundum)
The steps and any description are KEGG's general ones. This genome's genes are matched to them by orthology.
Class: Genetic Information Processing > Translation

Genes:
  AciM339_1254: ribosomal protein Sa/S2 [K02967]
  AciM339_1104: ribosomal protein S3, eukaryotic/archaeal type [K02982]
  AciM339_1559: ribosomal protein S4/S9 [K02986]
  AciM339_1118: ribosomal protein S5/S2 [K02988]
  AciM339_0980: ribosomal protein S7/S5 [K02992]
  AciM339_1113: ribosomal protein S8 [K02994]
  AciM339_1028: archaeal ribosomal protein S9P [K02996]
  AciM339_0977: ribosomal protein S10/S20 [K02946]
  AciM339_1558: archaeal ribosomal protein S11P [K02948]
  AciM339_0981: ribosomal protein S23 [K02950]
  AciM339_1560: archaeal ribosomal protein S13P [K02952]
  AciM339_1112: ribosomal protein S14 [K02954]
  AciM339_1190: ribosomal protein S15P/S13E [K02956]
  AciM339_1107: archaeal ribosomal protein S17P [K02961]
  AciM339_1102: ribosomal protein S19/S15 [K02965]
  AciM339_0403: ribosomal protein S3AE [K02984]
  AciM339_1110: ribosomal protein S4E [K02987]
  AciM339_0274: ribosomal protein S6E (S10) [K02991]
  AciM339_1543: ribosomal protein S8.e [K02995]
  AciM339_1320: ribosomal protein S17E [K02962]
  AciM339_0025: ribosomal protein S19E (S16A) [K02966]
  AciM339_0484: ribosomal protein S24E [K02974]
  AciM339_1480: ribosomal protein S27E [K02978]
  AciM339_0485: ribosomal protein S27AE [K02977]
  AciM339_1329: ribosomal protein S28E/S33 [K02979]
  AciM339_0146: ribosomal protein L1 [K02863]
  AciM339_1101: ribosomal protein L2 [K02886]
  AciM339_1098: archaeal ribosomal protein L3 [K02906]
  AciM339_1111: ribosomal protein L5 [K02931]
  AciM339_1114: archaeal ribosomal protein L6P [K02933]
  AciM339_0147: ribosomal protein L10 [K02864]
  AciM339_0145: ribosomal protein L11 [K02867]
  AciM339_0148: 50S ribosomal protein L12P [K02869]
  AciM339_1029: ribosomal protein L13, archaeal/eukaryotic [K02871]
  AciM339_1108: 50S ribosomal protein L14P [K02874]
  AciM339_1120: ribosomal protein L15 [K02876]
  AciM339_1117: ribosomal protein L18 [K02881]
  AciM339_1103: ribosomal protein L22/L17 [K02890]
  AciM339_1100: archaeal ribosomal protein L23 [K02892]
  AciM339_1109: ribosomal protein L24p/L26e, archaeal/eukaryotic [K02895]
  AciM339_1105: ribosomal protein L29 [K02904]
  AciM339_1119: 50S ribosomal protein L30P, archaeal [K02907]
  AciM339_1099: 50S ribosomal protein L4P [K02930]
  AciM339_1330: 50S ribosomal protein L7Ae [K02936]
  AciM339_0984: ribosomal protein L10.e [K02866]
  AciM339_1454: ribosomal protein L15E [K02877]
  AciM339_1030: ribosomal protein L18E [K02883]
  AciM339_1116: ribosomal protein L19E [K02885]
  AciM339_0301: ribosomal protein L21E [K02889]
  AciM339_1328: ribosomal protein L24E [K02896]
  AciM339_1399: ribosomal protein L30E [K02908]
  AciM339_0028: ribosomal protein L31E [K02910]
  AciM339_1115: ribosomal protein L32E [K02912]
  AciM339_1202: ribosomal protein L37E [K02922]
  AciM339_0870: ribosomal protein L37a [K02921]
  AciM339_0027: ribosomal protein L39E [K02924]
  AciM339_1264: ribosomal protein L40E [K02927]
  AciM339_1481: ribosomal protein L44E [K02929]
  AciM339_1309: ribosomal protein L20A (L18A) [K02944]
  AciM339_1371: 16S ribosomal RNA [K01977]
  AciM339_0011: 23S ribosomal RNA [K01980]
  AciM339_1590: 5S ribosomal RNA [K01985]
